MapMan bin: Cell wall organisation > cellulose > cellulose synthase complex (CSC) > CSC trafficking > regulatory protein (PATROL1)
Species: Tarenaya hassleriana
Database: MapMan bin assignment (PLAZA 5.0)
Identifier: 21.1.1.3.2
Parent bin: Cell wall organisation > cellulose > cellulose synthase complex (CSC) > CSC trafficking

Genes assigned to this bin (1):
- THA.LOC104799323
